# Riboflavin metabolism - Rhodococcus pyridinivorans SB3094
KEGG pathway rpy00740
Organism: Rhodococcus pyridinivorans SB3094 (Prokaryotes > Bacteria > Actinomycetota > Rhodococcus)
Projected from a reference pathway through KEGG orthologs, so not all of it need apply to this organism.
Class: Metabolism > Metabolism of cofactors and vitamins

Riboflavin biosynthesis, plants and bacteria, GTP => riboflavin/FMN/FAD (module M00125, partly present)
Step 1: GTP => 2,5-Diamino-6-(5-phospho-D-ribosylamino)pyrimidin-4(3H)-one. GTP + 4 H2O <=> Formate + 2,5-Diamino-6-(5-phospho-D-ribosylamino)pyrimidin-4(3H)-one + 2 Orthophosphate (R00425, EC 3.5.4.25). Catalysed by 3,4-dihydroxy 2-butanone 4-phosphate synthase / GTP cyclohydrolase II: Y013_02505.
Step 2: 2,5-Diamino-6-(5-phospho-D-ribosylamino)pyrimidin-4(3H)-one => 5-Amino-6-(5'-phosphoribosylamino)uracil. 2,5-Diamino-6-(5-phospho-D-ribosylamino)pyrimidin-4(3H)-one + H2O <=> 5-Amino-6-(5'-phosphoribosylamino)uracil + Ammonia (R03459, EC 3.5.4.26). Catalysed by diaminohydroxyphosphoribosylaminopyrimidine deaminase / 5-amino-6-(5-phosphoribosylamino)uracil reductase: Y013_02495.
Step 3: 5-Amino-6-(5'-phosphoribosylamino)uracil => 5-Amino-6-(5'-phospho-D-ribitylamino)uracil. 5-Amino-6-(5'-phospho-D-ribitylamino)uracil + NADP+ <=> 5-Amino-6-(5'-phosphoribosylamino)uracil + NADPH + H+ (R03458, EC 1.1.1.193). Catalysed by diaminohydroxyphosphoribosylaminopyrimidine deaminase / 5-amino-6-(5-phosphoribosylamino)uracil reductase: Y013_02495.
Step 4: 5-Amino-6-(5'-phospho-D-ribitylamino)uracil => 5-Amino-6-(1-D-ribitylamino)uracil. Reaction R07280. No gene is listed for this step.
Step 5: New starting compound: D-Ribulose 5-phosphate => L-3,4-Dihydroxybutan-2-one 4-phosphate. D-Ribulose 5-phosphate <=> L-3,4-Dihydroxybutan-2-one 4-phosphate + Formate (R07281, EC 4.1.99.12). Catalysed by 3,4-dihydroxy 2-butanone 4-phosphate synthase / GTP cyclohydrolase II: Y013_02505.
Step 6: 5-Amino-6-(1-D-ribitylamino)uracil + L-3,4-Dihydroxybutan-2-one 4-phosphate => 6,7-Dimethyl-8-(D-ribityl)lumazine. 5-Amino-6-(1-D-ribitylamino)uracil + L-3,4-Dihydroxybutan-2-one 4-phosphate <=> 6,7-Dimethyl-8-(D-ribityl)lumazine + 2 H2O + Orthophosphate (R04457, EC 2.5.1.78). Catalysed by 6,7-dimethyl-8-ribityllumazine synthase: Y013_02510, Y013_04000.
Step 7: 6,7-Dimethyl-8-(D-ribityl)lumazine => Riboflavin. 2 6,7-Dimethyl-8-(D-ribityl)lumazine <=> Riboflavin + 5-Amino-6-(1-D-ribitylamino)uracil (R00066, EC 2.5.1.9). Catalysed by riboflavin synthase: Y013_02500.
Step 8: Riboflavin => FMN. ATP + Riboflavin <=> ADP + FMN (R00549, EC 2.7.1.26). Catalysed by riboflavin kinase / FMN adenylyltransferase: Y013_01340.
Step 9: FMN => FAD. ATP + FMN <=> Diphosphate + FAD (R00161, EC 2.7.7.2). Catalysed by riboflavin kinase / FMN adenylyltransferase: Y013_01340.

Further reactions
- Reduced FMN => Dimethylbenzimidazole. Reduced FMN + Oxygen <=> Dimethylbenzimidazole + D-Erythrose 4-phosphate + H2O (R09083, EC 1.13.11.79). Catalysed by 5,6-dimethylbenzimidazole synthase: Y013_19835.
- FMN => Reduced FMN. Reduced FMN + NADP+ <=> FMN + NADPH + H+ (R05706, EC 1.5.1.38). Catalysed by FMN reductase: Y013_04995.
- Prenol => Dimethylallyl phosphate. Prenol + ATP <=> Dimethylallyl phosphate + ADP (R12897, EC 2.7.1.-). Catalysed by hydroxyethylthiazole kinase: Y013_18055.
